Caprolactam degradation - Bdellovibrio sp. qaytius
KEGG pathway bdq00930
Organism: Bdellovibrio sp. qaytius (Prokaryotes > Bacteria > Bdellovibrionota > Bdellovibrio)
Derived from the reference map by orthology, which does not show that the pathway is active here.
Class: Metabolism > Xenobiotics biodegradation and metabolism

## Reactions
  5-Carboxy-2-pentenoyl-CoA => (3S)-3-Hydroxyadipyl-CoA. 5-Carboxy-2-pentenoyl-CoA + H2O <=> (3S)-3-Hydroxyadipyl-CoA (R06942, EC 4.2.1.17). Catalysed by 3-hydroxyacyl-CoA dehydrogenase / enoyl-CoA hydratase / 3-hydroxybutyryl-CoA epimerase: CIK05_09250.
  (3S)-3-Hydroxyadipyl-CoA => 3-Oxoadipyl-CoA. (3S)-3-Hydroxyadipyl-CoA + NAD+ <=> 3-Oxoadipyl-CoA + NADH + H+ (R06941, EC 1.1.1.35). Catalysed by 3-hydroxyacyl-CoA dehydrogenase / enoyl-CoA hydratase / 3-hydroxybutyryl-CoA epimerase: CIK05_09250.
